A KEGG organism pathway
Organism: Mycobacterium shinjukuense (Prokaryotes > Bacteria > Actinomycetota > Mycobacterium)
The steps and any description are KEGG's general ones. This genome's genes are matched to them by orthology.

[Reaction sequence 1]
1) L-Glutamate => 4-Aminobutanoate. L-Glutamate <=> 4-Aminobutanoate + CO2 (R00261, EC 4.1.1.15). Catalysed by glutamate decarboxylase: gadB (MSHI_26580).
2) 4-Aminobutanoate <=> Succinate semialdehyde. 4-Aminobutanoate + 2-Oxoglutarate <=> Succinate semialdehyde + L-Glutamate (R01648, EC 2.6.1.19). Catalysed by 4-aminobutyrate aminotransferase / (S)-3-amino-2-methylpropionate transaminase / 5-aminovalerate transaminase: gabT (MSHI_19500).
3) Succinate semialdehyde => Succinate. Succinate semialdehyde + NAD+ + H2O <=> Succinate + NADH + H+ (R00713, EC 1.2.1.16). Catalysed by succinate-semialdehyde dehydrogenase / glutarate-semialdehyde dehydrogenase: gabD2 (MSHI_14630), MSHI_26010, gabD1 (MSHI_32460). Alternatively: Succinate semialdehyde + NADP+ + H2O <=> Succinate + NADPH + H+ (R00714, EC 1.2.1.16, 1.2.1.79). Catalysed by succinate-semialdehyde dehydrogenase / glutarate-semialdehyde dehydrogenase: gabD2, MSHI_26010, gabD1.

[Further reactions]
* L-Glutamate <=> Ammonia + 2-Oxoglutarate. L-Glutamate + NAD+ + H2O <=> 2-Oxoglutarate + Ammonia + NADH + H+ (R00243, EC 1.4.1.2). Catalysed by glutamate dehydrogenase: gdh (MSHI_22790).
* L-Glutamate <=> Ammonia + 2-Oxoglutarate. L-Glutamate + NADP+ + H2O <=> 2-Oxoglutarate + Ammonia + NADPH + H+ (R00248, EC 1.4.1.13). Catalysed by glutamate synthase (NADPH) large chain: gltB (MSHI_34590); glutamate synthase (NADPH) small chain: gltD (MSHI_34580).
* L-Glutamine + 2-Oxoglutarate => L-Glutamate. 2 L-Glutamate + NADP+ <=> L-Glutamine + 2-Oxoglutarate + NADPH + H+ (R00114, EC 1.4.1.13). Catalysed by glutamate synthase (NADPH) large chain: gltB; glutamate synthase (NADPH) small chain: gltD.
* L-Glutamate => L-Glutamine. ATP + L-Glutamate + Ammonia <=> ADP + Orthophosphate + L-Glutamine (R00253, EC 6.3.1.2). Catalysed by glutamine synthetase: glnA2 (MSHI_10460), glnA1 (MSHI_10490), glnA3 (MSHI_13190), glnA4 (MSHI_22180).
* L-Glutamine => Ammonia + L-Glutamate. L-Glutamine + H2O <=> L-Glutamate + Ammonia (R00256, EC 3.5.1.2, 6.3.5.5). Catalysed by carbamoyl-phosphate synthase large subunit: carB (MSHI_18490); carbamoyl-phosphate synthase small subunit: carA (MSHI_18500); phosphoribosylformylglycinamidine synthase subunit PurQ / glutaminase: purQ (MSHI_40140).
* L-Glutamine => Carbamoyl phosphate. 2 ATP + L-Glutamine + HCO3- + H2O <=> 2 ADP + Orthophosphate + L-Glutamate + Carbamoyl phosphate (R00575, EC 6.3.5.5). Catalysed by carbamoyl-phosphate synthase large subunit: carB; carbamoyl-phosphate synthase small subunit: carA.
* L-Glutamine => D-Glucosamine 6-phosphate. L-Glutamine + D-Fructose 6-phosphate <=> L-Glutamate + D-Glucosamine 6-phosphate (R00768, EC 2.6.1.16). Catalysed by glutamine---fructose-6-phosphate transaminase (isomerizing): glmS (MSHI_26620).
* L-Glutamine => 5-Phosphoribosylamine. 5-Phosphoribosylamine + Diphosphate + L-Glutamate <=> L-Glutamine + 5-Phospho-alpha-D-ribose 1-diphosphate + H2O (R01072, EC 2.4.2.14). Catalysed by amidophosphoribosyltransferase: purF (MSHI_40290).
* (S)-1-Pyrroline-5-carboxylate <=> L-Glutamate. (S)-1-Pyrroline-5-carboxylate + NAD+ + 2 H2O <=> L-Glutamate + NADH + H+ (R00707, EC 1.2.1.88). Catalysed by 1-pyrroline-5-carboxylate dehydrogenase: rocA (MSHI_03970).
* (S)-1-Pyrroline-5-carboxylate <=> L-Glutamate. (S)-1-Pyrroline-5-carboxylate + NADP+ + 2 H2O <=> L-Glutamate + NADPH + H+ (R00708, EC 1.2.1.88). Catalysed by 1-pyrroline-5-carboxylate dehydrogenase: rocA.
* L-Alanine <=> Pyruvate. L-Alanine + 2-Oxoglutarate <=> Pyruvate + L-Glutamate (R00258, EC 2.6.1.2). Catalysed by alanine-synthesizing transaminase: aspC (MSHI_31420).
* Pyruvate => L-Alanine. L-Alanine + NAD+ + H2O <=> Pyruvate + Ammonia + NADH + H+ (R00396, EC 1.4.1.1). Catalysed by alanine dehydrogenase: ald (MSHI_21360).
* L-Aspartate => Oxaloacetate. L-Aspartate + H2O + Oxygen <=> Oxaloacetate + Ammonia + Hydrogen peroxide (R00357, EC 1.4.3.16). Catalysed by L-aspartate oxidase: nadB (MSHI_16140).
* L-Asparagine => L-Aspartate. L-Asparagine + H2O <=> L-Aspartate + Ammonia (R00485, EC 3.5.1.1). Catalysed by L-asparaginase: ansA (MSHI_16550).
* L-Aspartate <=> L-Asparagine. ATP + L-Aspartate + L-Glutamine + H2O <=> AMP + Diphosphate + L-Asparagine + L-Glutamate (R00578, EC 6.3.5.4). Catalysed by asparagine synthase (glutamine-hydrolysing): asnB (MSHI_10710).
* L-Aspartate => N6-(1,2-Dicarboxyethyl)-AMP. GTP + IMP + L-Aspartate <=> GDP + Orthophosphate + N6-(1,2-Dicarboxyethyl)-AMP (R01135, EC 6.3.4.4). Catalysed by adenylosuccinate synthase: purA (MSHI_30710).
* N6-(1,2-Dicarboxyethyl)-AMP => Fumarate. N6-(1,2-Dicarboxyethyl)-AMP <=> Fumarate + AMP (R01083, EC 4.3.2.2). Catalysed by adenylosuccinate lyase: purB (MSHI_40060).
* L-Aspartate => N-Carbamoyl-L-aspartate. Carbamoyl phosphate + L-Aspartate <=> Orthophosphate + N-Carbamoyl-L-aspartate (R01397, EC 2.1.3.2). Catalysed by aspartate carbamoyltransferase catalytic subunit: pyrB (MSHI_18530).
* L-Aspartate => N-(L-Arginino)succinate. ATP + L-Citrulline + L-Aspartate <=> AMP + Diphosphate + N-(L-Arginino)succinate (R01954, EC 6.3.4.5). Catalysed by argininosuccinate synthase: argG (MSHI_15480).
* N-(L-Arginino)succinate => Fumarate. N-(L-Arginino)succinate <=> Fumarate + L-Arginine (R01086, EC 4.3.2.1). Catalysed by argininosuccinate lyase: argH (MSHI_15470).

The pathway described above: Alanine, aspartate and glutamate metabolism - Mycobacterium shinjukuense
KEGG pathway mshj00250
Class: Metabolism > Amino acid metabolism

[Modules complete in this genome]
* GABA (gamma-Aminobutyrate) shunt (M00027)
